Pathway: Pyruvate metabolism - Clostridium chauvoei
KEGG pathway cchv00620
Organism: Clostridium chauvoei (Prokaryotes > Bacteria > Clostridia > Clostridium)
Genes are placed on KEGG's reference pathway by orthology. The organism may not use every step.
Class: Metabolism > Carbohydrate metabolism

Phosphate acetyltransferase-acetate kinase pathway, acetyl-CoA => acetate (module M00579, complete in this genome)
1. Acetyl-CoA <=> Acetyl phosphate. Acetyl-CoA + Orthophosphate <=> CoA + Acetyl phosphate (R00230, EC 2.3.1.8). Catalysed by phosphate acetyltransferase: BTM20_06660; putative phosphotransacetylase: BTM20_04165, BTM20_07315, BTM20_11010.
2. Acetyl phosphate <=> Acetate. ATP + Acetate <=> ADP + Acetyl phosphate (R00315, EC 2.7.2.1). Catalysed by acetate kinase: BTM20_06665, BTM20_08375.

Further reactions
Pyruvate <=> Acetyl-CoA. 2 Reduced ferredoxin + Acetyl-CoA + CO2 + 2 H+ <=> 2 Oxidized ferredoxin + Pyruvate + CoA (R01196, EC 1.2.7.1). Catalysed by pyruvate-ferredoxin/flavodoxin oxidoreductase: BTM20_04855.
Pyruvate <=> Acetyl-CoA. Pyruvate + CoA + Oxidized flavodoxin <=> Acetyl-CoA + CO2 + Reduced flavodoxin (R10866, EC 1.2.8.1). Catalysed by pyruvate-ferredoxin/flavodoxin oxidoreductase: BTM20_04855.
Pyruvate <=> Phosphoenolpyruvate. ATP + Pyruvate + Orthophosphate <=> AMP + Phosphoenolpyruvate + Diphosphate (R00206, EC 2.7.9.1). Catalysed by pyruvate, orthophosphate dikinase: BTM20_05450.
Phosphoenolpyruvate => Pyruvate. ATP + Pyruvate <=> ADP + Phosphoenolpyruvate (R00200, EC 2.7.1.40). Catalysed by pyruvate kinase: BTM20_09565, BTM20_11775, BTM20_02120.
Acetyl phosphate => Acetate. Acetyl phosphate + H2O <=> Acetate + Orthophosphate (R00317, EC 3.6.1.7). Catalysed by acylphosphatase: BTM20_05550.
Acetyl-CoA + Formate <=> Pyruvate. Acetyl-CoA + Formate <=> CoA + Pyruvate (R00212, EC 2.3.1.54). Catalysed by formate C-acetyltransferase: BTM20_05585, BTM20_06050.
Acetyl-CoA => Acetoacetyl-CoA. 2 Acetyl-CoA <=> CoA + Acetoacetyl-CoA (R00238, EC 2.3.1.9). Catalysed by acetyl-CoA C-acetyltransferase: BTM20_12120.
Acetyl-CoA => Malonyl-CoA. ATP + Acetyl-CoA + HCO3- <=> ADP + Orthophosphate + Malonyl-CoA (R00742, EC 6.4.1.2). Catalysed by acetyl-CoA carboxylase, biotin carboxylase subunit: BTM20_06295; acetyl-CoA carboxylase carboxyl transferase subunit alpha: BTM20_06305; acetyl-CoA carboxylase carboxyl transferase subunit beta: BTM20_06300; acetyl-CoA carboxylase biotin carboxyl carrier protein: BTM20_06285.
(R)-Lactate => Pyruvate. (R)-Lactate + 2 NAD+ + 2 Reduced ferredoxin <=> Pyruvate + 2 NADH + 2 Oxidized ferredoxin (R13049, EC 1.1.1.436). Catalysed by lactate dehydrogenase (NAD+,ferredoxin) subunit LctD: BTM20_02535; lactate dehydrogenase (NAD+,ferredoxin) subunit LctC: BTM20_02530; lactate dehydrogenase (NAD+,ferredoxin) subunit LctB: BTM20_02525.
Phosphoenolpyruvate => Pyruvate. Nucleoside triphosphate + Pyruvate <=> NDP + Phosphoenolpyruvate (R02320, EC 2.7.1.40). Catalysed by pyruvate kinase: BTM20_09565, BTM20_11775, BTM20_02120.
(S)-Lactate <=> Pyruvate. (S)-Lactate + NAD+ <=> Pyruvate + NADH + H+ (R00703, EC 1.1.1.27). Catalysed by L-lactate dehydrogenase: BTM20_07775, BTM20_01620.
(S)-Lactate => Pyruvate. (S)-Lactate + 2 NAD+ + 2 Reduced ferredoxin <=> Pyruvate + 2 NADH + 2 Oxidized ferredoxin (R13050, EC 1.1.1.436). Catalysed by lactate dehydrogenase (NAD+,ferredoxin) subunit LctD: BTM20_02535; lactate dehydrogenase (NAD+,ferredoxin) subunit LctC: BTM20_02530; lactate dehydrogenase (NAD+,ferredoxin) subunit LctB: BTM20_02525.
Acetaldehyde <=> Acetyl-CoA. Acetaldehyde + CoA + NAD+ <=> Acetyl-CoA + NADH + H+ (R00228, EC 1.2.1.10). Catalysed by acetaldehyde dehydrogenase (acetylating): BTM20_11015; acetaldehyde dehydrogenase / alcohol dehydrogenase: BTM20_06315.
Acetaldehyde <=> Acetate. Acetaldehyde + NAD+ + H2O <=> Acetate + NADH + H+ (R00710, EC 1.2.1.3). Catalysed by aldehyde dehydrogenase (NAD+): BTM20_12745.
Ethanol <=> Acetaldehyde. Ethanol + NAD+ <=> Acetaldehyde + NADH + H+ (R00754, EC 1.1.1.1). Catalysed by acetaldehyde dehydrogenase / alcohol dehydrogenase: BTM20_06315.
(R)-S-Lactoylglutathione => (R)-Lactate. (R)-S-Lactoylglutathione + H2O <=> Glutathione + (R)-Lactate (R01736, EC 3.1.2.6). Catalysed by hydroxyacylglutathione hydrolase: BTM20_08840.

Modules complete in this genome
Phosphate acetyltransferase-acetate kinase pathway, acetyl-CoA => acetate (M00579)
Pyruvate oxidation, pyruvate => acetyl-CoA (M00307)
